Gut microbiome atlas model msp_0631: Aminoacyl-tRNA biosynthesis
Organism: unclassified Clostridiales 5 (metagenomic species pangenome msp_0631)
18 reactions.
The model file names no subsystems; reactions are grouped by the subsystem or pathway that their identifiers have in BiGG, VMH, KEGG or MetaCyc, so a group may be only a fragment of its pathway.

1. L-Tyrosine:tRNA(Tyr) ligase (AMP-forming) (rxn06280), EC 6.1.1.1
   ATP + H+ + L-Tyrosine + tRNA(Tyr) → PPi + AMP + L-Tyrosyl-tRNA(Tyr)  (cytosol)

2. L-Alanine:tRNA(Ala) ligase (AMP-forming) (rxn06300), EC 6.1.1.7
   ATP + L-Alanine + H+ + tRNA(Ala) → PPi + AMP + L-Alanyl-tRNA  (cytosol)

3. L-Arginine:tRNA(Arg) ligase (AMP-forming) (rxn06432), EC 6.1.1.19
   ATP + L-Arginine + H+ + tRNA(Arg) → PPi + AMP + L-Arginyl-tRNA  (cytosol)

4. L-Asparagine:tRNA(Asn) ligase (AMP-forming) (rxn06434), EC 6.1.1.22
   ATP + H+ + L-Asparagine + tRNA(Asn) → PPi + AMP + Asn-tRNA(Asn)  (cytosol)

5. L-Cysteine:tRNA(Cys) ligase (AMP-forming) (rxn06435), EC 6.1.1.16
   ATP + H+ + L-Cysteine + tRNA(Cys) → PPi + AMP + L-Cysteinyl-tRNA(Cys)  (cytosol)

6. L-Glutamine:tRNA(Gln) ligase (AMP-forming) (rxn06437), EC 6.1.1.18
   ATP + L-Glutamine + H+ + tRNA(Gln) → PPi + AMP + Gln-tRNA(Gln)  (cytosol)

7. Glycine:tRNA(Gly) ligase (AMP-forming) (rxn06438), EC 6.1.1.14
   ATP + Glycine + H+ + tRNA(Gly) → PPi + AMP + Glycyl-tRNA(Gly)  (cytosol)

8. L-Histidine:tRNA(His) ligase (AMP-forming) (rxn06439), EC 6.1.1.21
   ATP + H+ + L-Histidine + tRNA(His) → PPi + AMP + L-Histidyl-tRNA(His)  (cytosol)

9. L-Isoleucine:tRNA(Ile) ligase (AMP-forming) (rxn06440), EC 6.1.1.5
   ATP + H+ + L-Isoleucine + tRNA(Ile) → PPi + AMP + L-Isoleucyl-tRNA(Ile)  (cytosol)

10. L-Leucine:tRNA(Leu) ligase (AMP-forming) (rxn06441), EC 6.1.1.4
   ATP + H+ + L-Leucine + tRNA(Leu) → PPi + AMP + L-Leucyl-tRNA  (cytosol)

11. L-Methionine:tRNAMet ligase (AMP-forming) (rxn06443), EC 6.1.1.10
   ATP + L-Methionine + H+ + tRNA(Met) → PPi + AMP + L-Methionyl-tRNA  (cytosol)

12. L-Phenylalanine:tRNA(Ala) ligase (AMP-forming) (rxn06444), EC 6.1.1.20
   ATP + L-Phenylalanine + H+ + tRNA(Phe) → PPi + AMP + L-Phenylalanyl-tRNA(Phe)  (cytosol)

13. L-Proline:tRNA(Pro) ligase (AMP-forming) (rxn06445), EC 6.1.1.15
   ATP + H+ + L-Proline + tRNA(Pro) → PPi + AMP + L-Prolyl-tRNA(Pro)  (cytosol)

14. L-Serine:tRNA(Ser) ligase (AMP-forming) (rxn06446), EC 6.1.1.11
   ATP + L-Serine + tRNA(Ser) → PPi + AMP + L-Seryl-tRNA(Ser)  (cytosol)

15. L-Threonine:tRNA(Thr) ligase (AMP-forming) (rxn06447), EC 6.1.1.3
   ATP + L-Threonine + tRNA(Thr) → PPi + AMP + L-Threonyl-tRNA(Thr)  (cytosol)

16. L-Tryptophan -tRNA(Trp) ligase (AMP-forming) (rxn06448), EC 6.1.1.2
   ATP + L-Tryptophan + H+ + tRNA(Trp) → PPi + AMP + L-Tryptophanyl-tRNA(Trp)  (cytosol)

17. L-Valine:tRNAVal ligase (AMP-forming) (rxn06449), EC 6.1.1.9
   ATP + H+ + L-Valine + tRNA(Val) → PPi + AMP + L-Valyl-tRNA(Val)  (cytosol)

18. L-Aspartate:tRNA(Asp) ligase (AMP-forming) (rxn06936), EC 6.1.1.12, 6.1.1.23
   ATP + L-Aspartate + H+ + tRNA(Asp) → PPi + AMP + L-Aspartyl-tRNA(Asp)  (cytosol)